Pathway: Cyanoamino acid metabolism - Treponema parvum
KEGG pathway tpav00460
Organism: Treponema parvum (Prokaryotes > Bacteria > Spirochaetota > Treponema)
Projected from a reference pathway through KEGG orthologs, so not all of it need apply to this organism.
Class: Metabolism > Metabolism of other amino acids

[Reactions]
* L-Aspartate => L-Asparagine. ATP + L-Aspartate + Ammonia <=> AMP + Diphosphate + L-Asparagine (R00483, EC 6.3.1.1). Catalysed by aspartate--ammonia ligase: HRQ91_11545.
* Glycine <=> L-Serine. 5,10-Methylenetetrahydrofolate + Glycine + H2O <=> Tetrahydrofolate + L-Serine (R00945, EC 2.1.2.1). Catalysed by glycine hydroxymethyltransferase: HRQ91_09825.
